Organism: Musa acuminata
Source: MapMan bin assignment (PLAZA 5.0)

Genes assigned to this bin (6):
Ma09_g14710, Ma04_g18900, Ma08_g23970, Ma04_g28360, Ma07_g07210, Ma03_g06900

MapMan bin: Phytohormone action > abscisic acid > conjugation and degradation > abscisic acid hydroxylase
Identifier: 11.1.3.2
Parent bin: Phytohormone action > abscisic acid > conjugation and degradation
